MapMan bin: Protein biosynthesis > mRNA quality control > NMD Nonsense-Mediated Decay
Species: Magnolia biondii
Database: MapMan bin assignment (PLAZA 5.0)
Identifier: 17.3.2
Parent bin: Protein biosynthesis > mRNA quality control
Child terms with annotated genes: Protein biosynthesis > mRNA quality control > NMD Nonsense-Mediated Decay > SMG1C protein kinase complex (6); Protein biosynthesis > mRNA quality control > NMD Nonsense-Mediated Decay > effector protein (UPF1) (1); Protein biosynthesis > mRNA quality control > NMD Nonsense-Mediated Decay > co-effector protein (UPF2) (1); Protein biosynthesis > mRNA quality control > NMD Nonsense-Mediated Decay > co-effector protein (UPF3) (1); Protein biosynthesis > mRNA quality control > NMD Nonsense-Mediated Decay > effector protein (SMG7) (2)

Protein biosynthesis > mRNA quality control > NMD Nonsense-Mediated Decay > SMG1C protein kinase complex (6):
- MBI04_g36026_MAGBIO
- MBI05_g26894_MAGBIO
- MBI06_g38701_MAGBIO
- MBI12_g01582_MAGBIO
- MBI13_g24960_MAGBIO
- MBI16_g13376_MAGBIO

Protein biosynthesis > mRNA quality control > NMD Nonsense-Mediated Decay > effector protein (UPF1) (1):
MBI04_g03344_MAGBIO

Protein biosynthesis > mRNA quality control > NMD Nonsense-Mediated Decay > co-effector protein (UPF2) (1):
MBI19_g06147_MAGBIO

Protein biosynthesis > mRNA quality control > NMD Nonsense-Mediated Decay > co-effector protein (UPF3) (1):
- MBI03_g01214_MAGBIO

Protein biosynthesis > mRNA quality control > NMD Nonsense-Mediated Decay > effector protein (SMG7) (2):
MBI15_g24196_MAGBIO, MBI14_g16108_MAGBIO
